Pathway: Folate biosynthesis - Acinetobacter equi
KEGG pathway aei00790
Organism: Acinetobacter equi (Prokaryotes > Bacteria > other Gammaproteobacteria > Acinetobacter)
The steps and any description are KEGG's general ones. This genome's genes are matched to them by orthology.
Only part of this genome's gene assignments is listed here.
Class: Metabolism > Metabolism of cofactors and vitamins

PreQ1 biosynthesis, GTP => 7-Aminomethyl-7-deazaguanine (module M00988, complete in this genome)
(1) GTP => Formamidopyrimidine nucleoside triphosphate. GTP + H2O <=> Formamidopyrimidine nucleoside triphosphate (R00428, EC 3.5.4.16). Catalysed by GTP cyclohydrolase IA: AOY20_07995.
(2) Formamidopyrimidine nucleoside triphosphate => 2,5-Diaminopyrimidine nucleoside triphosphate. Formamidopyrimidine nucleoside triphosphate + H2O <=> 2,5-Diaminopyrimidine nucleoside triphosphate + Formate (R05046, EC 3.5.4.16). Catalysed by GTP cyclohydrolase IA: AOY20_07995.
(3) 2,5-Diaminopyrimidine nucleoside triphosphate <=> 2,5-Diamino-6-(5'-triphosphoryl-3',4'-trihydroxy-2'-oxopentyl)-amino-4-oxopyrimidine (R05048, EC 3.5.4.16). Catalysed by GTP cyclohydrolase IA: AOY20_07995.
(4) 2,5-Diamino-6-(5'-triphosphoryl-3',4'-trihydroxy-2'-oxopentyl)-amino-4-oxopyrimidine => 7,8-Dihydroneopterin 3'-triphosphate. 7,8-Dihydroneopterin 3'-triphosphate + H2O <=> 2,5-Diamino-6-(5'-triphosphoryl-3',4'-trihydroxy-2'-oxopentyl)-amino-4-oxopyrimidine (R04639, EC 3.5.4.16). Catalysed by GTP cyclohydrolase IA: AOY20_07995.
(5) 7,8-Dihydroneopterin 3'-triphosphate => 6-Carboxy-5,6,7,8-tetrahydropterin. 7,8-Dihydroneopterin 3'-triphosphate + H2O <=> 6-Carboxy-5,6,7,8-tetrahydropterin + Acetaldehyde + Triphosphate (R09959, EC 4.1.2.50). Catalysed by 6-pyruvoyltetrahydropterin/6-carboxytetrahydropterin synthase: AOY20_10885.
(6) 6-Carboxy-5,6,7,8-tetrahydropterin => 7-Carboxy-7-carbaguanine. 6-Carboxy-5,6,7,8-tetrahydropterin <=> 7-Carboxy-7-carbaguanine + Ammonia (R10002, EC 4.3.99.3). Catalysed by 7-carboxy-7-deazaguanine synthase: AOY20_13725.
(7) 7-Carboxy-7-carbaguanine => 7-Cyano-7-carbaguanine. 2 ATP + Ammonia + 7-Carboxy-7-carbaguanine <=> 2 AMP + 2 Diphosphate + 7-Cyano-7-carbaguanine (R09978, EC 6.3.4.20). Catalysed by 7-cyano-7-deazaguanine synthase: AOY20_13730.
(8) 7-Cyano-7-carbaguanine => 7-Aminomethyl-7-carbaguanine. 7-Aminomethyl-7-carbaguanine + 2 NADP+ <=> 7-Cyano-7-carbaguanine + 2 NADPH + 2 H+ (R07605, EC 1.7.1.13). Catalysed by 7-cyano-7-deazaguanine reductase: AOY20_08995.

Molybdenum cofactor biosynthesis, GTP => molybdenum cofactor (module M00880, complete in this genome)
(1) GTP => (8S)-3',8-Cyclo-7,8-dihydroguanosine 5'-triphosphate. GTP + S-Adenosyl-L-methionine + Reduced acceptor <=> (8S)-3',8-Cyclo-7,8-dihydroguanosine 5'-triphosphate + 5'-Deoxyadenosine + L-Methionine + Acceptor (R09394, EC 4.1.99.22). Catalysed by GTP 3',8-cyclase: AOY20_09465.
(2) (8S)-3',8-Cyclo-7,8-dihydroguanosine 5'-triphosphate => Precursor Z. (8S)-3',8-Cyclo-7,8-dihydroguanosine 5'-triphosphate + H2O <=> Precursor Z + Diphosphate (R11372, EC 4.6.1.17). Catalysed by cyclic pyranopterin monophosphate synthase: moaC (AOY20_09385).
(3) Precursor Z => Molybdopterin. Precursor Z + 2 Thiocarboxy-[sulfur-carrier protein] <=> Molybdopterin + 2 Sulfur-carrier protein (R09395, EC 2.8.1.12). Catalysed by molybdopterin synthase catalytic subunit: AOY20_09395.
(4) Molybdopterin => Adenylated molybdopterin. ATP + Molybdopterin <=> Diphosphate + Adenylated molybdopterin (R09726, EC 2.7.7.75). Catalysed by molybdopterin adenylyltransferase: mogA (AOY20_09410).
(5) Adenylated molybdopterin => Molybdoenzyme molybdenum cofactor. Adenylated molybdopterin + Molybdate <=> Molybdoenzyme molybdenum cofactor + AMP + H2O (R09735, EC 2.10.1.1). Catalysed by molybdopterin molybdotransferase: AOY20_09405.

Tetrahydrofolate biosynthesis, GTP => THF (module M00126, partly present)
(1) GTP => Formamidopyrimidine nucleoside triphosphate. Reaction R00428 (AOY20_07995), as in step 1 of module M00988.
(2) Formamidopyrimidine nucleoside triphosphate => 2,5-Diaminopyrimidine nucleoside triphosphate. Reaction R05046 (AOY20_07995), as in step 2 of module M00988.
(3) 2,5-Diaminopyrimidine nucleoside triphosphate => 2,5-Diamino-6-(5'-triphosphoryl-3',4'-trihydroxy-2'-oxopentyl)-amino-4-oxopyrimidine. Reaction R05048 (AOY20_07995), as in step 3 of module M00988.
(4) 2,5-Diamino-6-(5'-triphosphoryl-3',4'-trihydroxy-2'-oxopentyl)-amino-4-oxopyrimidine => 7,8-Dihydroneopterin 3'-triphosphate. Reaction R04639 (AOY20_07995), as in step 4 of module M00988.
(5) 7,8-Dihydroneopterin 3'-triphosphate => Dihydroneopterin phosphate. Reaction R04638.
(6) Dihydroneopterin phosphate => 7,8-Dihydroneopterin. Reaction R04621.
(7) 7,8-Dihydroneopterin => 6-(Hydroxymethyl)-7,8-dihydropterin. 7,8-Dihydroneopterin <=> Glycolaldehyde + 6-(Hydroxymethyl)-7,8-dihydropterin (R03504, EC 4.1.2.25). Catalysed by 7,8-dihydroneopterin aldolase/epimerase/oxygenase: AOY20_09965.
(8) 6-(Hydroxymethyl)-7,8-dihydropterin => 6-Hydroxymethyl-7,8-dihydropterin diphosphate. ATP + 6-(Hydroxymethyl)-7,8-dihydropterin <=> AMP + 6-Hydroxymethyl-7,8-dihydropterin diphosphate (R03503, EC 2.7.6.3). Catalysed by 2-amino-4-hydroxy-6-hydroxymethyldihydropteridine diphosphokinase: AOY20_01440, AOY20_09970.
(9) From the product of step 7: 6-(Hydroxymethyl)-7,8-dihydropterin => Dihydropteroate. 6-(Hydroxymethyl)-7,8-dihydropterin + 4-Aminobenzoate <=> Dihydropteroate + H2O (R03066, EC 2.5.1.15). Catalysed by dihydropteroate synthase: folP (AOY20_00210).
(10) From the product of step 8: 6-Hydroxymethyl-7,8-dihydropterin diphosphate => Dihydropteroate. 6-Hydroxymethyl-7,8-dihydropterin diphosphate + 4-Aminobenzoate <=> Diphosphate + Dihydropteroate (R03067, EC 2.5.1.15). Catalysed by dihydropteroate synthase: folP.
(11) Dihydropteroate => Dihydrofolate. ATP + Dihydropteroate + L-Glutamate <=> ADP + Orthophosphate + Dihydrofolate (R02237, EC 6.3.2.12, 6.3.2.17). Catalysed by dihydrofolate synthase / folylpolyglutamate synthase: AOY20_06655.
(12) Dihydrofolate <=> Tetrahydrofolate. Tetrahydrofolate + NAD+ <=> Dihydrofolate + NADH + H+ (R00936, EC 1.5.1.3). Catalysed by dihydrofolate reductase: AOY20_05760. Alternatively: Tetrahydrofolate + NADP+ <=> Dihydrofolate + NADPH + H+ (R00939, EC 1.5.1.3). Catalysed by dihydrofolate reductase: AOY20_05760.

Further reactions
GTP => 2,5-Diamino-6-(5-phospho-D-ribosylamino)pyrimidin-4(3H)-one. GTP + 4 H2O <=> Formate + 2,5-Diamino-6-(5-phospho-D-ribosylamino)pyrimidin-4(3H)-one + 2 Orthophosphate (R00425, EC 3.5.4.25). Catalysed by GTP cyclohydrolase II: AOY20_02485; 3,4-dihydroxy 2-butanone 4-phosphate synthase / GTP cyclohydrolase II: AOY20_03635.
7,8-Dihydroneopterin 3'-triphosphate => 6-Pyruvoyltetrahydropterin. 7,8-Dihydroneopterin 3'-triphosphate <=> 6-Pyruvoyltetrahydropterin + Triphosphate (R04286, EC 4.2.3.12). Catalysed by 6-pyruvoyltetrahydropterin/6-carboxytetrahydropterin synthase: AOY20_10885.
7,8-Dihydroneopterin => 7,8-Dihydroxanthopterin. 7,8-Dihydroneopterin + Oxygen <=> 7,8-Dihydroxanthopterin + Formate + Glycolaldehyde (R11037, EC 1.13.11.81). Catalysed by 7,8-dihydroneopterin aldolase/epimerase/oxygenase: AOY20_09965.
7,8-Dihydroneopterin <=> 7,8-Dihydromonapterin (R11073, EC 5.1.99.8). Catalysed by 7,8-dihydroneopterin aldolase/epimerase/oxygenase: AOY20_09965.
Dihydrofolate <=> Folate. Dihydrofolate + NAD+ <=> Folate + NADH + H+ (R02235, EC 1.5.1.3). Catalysed by dihydrofolate reductase: AOY20_05760.
Folate => Tetrahydrofolate. Tetrahydrofolate + 2 NAD+ <=> Folate + 2 NADH + 2 H+ (R00937, EC 1.5.1.3). Catalysed by dihydrofolate reductase: AOY20_05760.
Tetrahydrofolate <=> THF-L-glutamate. ATP + Tetrahydrofolate + L-Glutamate <=> ADP + Orthophosphate + THF-L-glutamate (R00942, EC 6.3.2.17). Catalysed by dihydrofolate synthase / folylpolyglutamate synthase: AOY20_06655.
Folate => Tetrahydrofolate. Tetrahydrofolate + 2 NADP+ <=> Folate + 2 NADPH + 2 H+ (R00940, EC 1.5.1.3). Catalysed by dihydrofolate reductase: AOY20_05760.
Dihydrofolate <=> Folate. Dihydrofolate + NADP+ <=> Folate + NADPH + H+ (R02236, EC 1.5.1.3). Catalysed by dihydrofolate reductase: AOY20_05760.
7,8-Dihydrobiopterin => Tetrahydrobiopterin. Tetrahydrobiopterin + NADP+ <=> 7,8-Dihydrobiopterin + NADPH + H+ (R11765, EC 1.5.1.3). Catalysed by dihydrofolate reductase: AOY20_05760.
Molybdoenzyme molybdenum cofactor => Guanylyl molybdenum cofactor. Molybdoenzyme molybdenum cofactor + GTP <=> Guanylyl molybdenum cofactor + Diphosphate (R11581, EC 2.7.7.77). Catalysed by molybdenum cofactor guanylyltransferase: AOY20_09400.
Chorismate => 4-Amino-4-deoxychorismate. Chorismate + L-Glutamine <=> 4-Amino-4-deoxychorismate + L-Glutamate (R01716, EC 2.6.1.85). Catalysed by para-aminobenzoate synthetase component I: AOY20_01155.
4-Amino-4-deoxychorismate => 4-Aminobenzoate. 4-Amino-4-deoxychorismate <=> 4-Aminobenzoate + Pyruvate (R05553, EC 4.1.3.38). Catalysed by 4-amino-4-deoxychorismate lyase: AOY20_13675.
THF-polyglutamate <=> THF-polyglutamate. ATP + THF-polyglutamate(n) + L-Glutamate <=> ADP + Orthophosphate + THF-polyglutamate(n+1) (R04241, EC 6.3.2.17). Catalysed by dihydrofolate synthase / folylpolyglutamate synthase: AOY20_06655.

Modules complete in this genome
Molybdenum cofactor biosynthesis, GTP => molybdenum cofactor (M00880)
PreQ1 biosynthesis, GTP => 7-Aminomethyl-7-deazaguanine (M00988)
